A KEGG organism pathway
Organism: Melaminivora jejuensis (Prokaryotes > Bacteria > Betaproteobacteria > Melaminivora)
Projected from a reference pathway through KEGG orthologs, so not all of it need apply to this organism.

## Reactions
UDP-N-acetyl-alpha-D-glucosamine => UDP-N-acetyl-3-(1-carboxyvinyl)-D-glucosamine. Phosphoenolpyruvate + UDP-N-acetyl-alpha-D-glucosamine <=> UDP-N-acetyl-3-(1-carboxyvinyl)-D-glucosamine + Orthophosphate (R00660, EC 2.5.1.7). Catalysed by UDP-N-acetylglucosamine 1-carboxyvinyltransferase: LVC68_01580.
UDP-N-acetyl-3-(1-carboxyvinyl)-D-glucosamine => UDP-N-acetylmuramate. UDP-N-acetylmuramate + NAD+ <=> UDP-N-acetyl-3-(1-carboxyvinyl)-D-glucosamine + NADH + H+ (R03191, EC 1.3.1.98). Catalysed by UDP-N-acetylmuramate dehydrogenase: murB (LVC68_08200).
UDP-N-acetylmuramate => UDP-N-acetylmuramoyl-L-alanine. ATP + UDP-N-acetylmuramate + L-Alanine <=> ADP + Orthophosphate + UDP-N-acetylmuramoyl-L-alanine (R03193, EC 6.3.2.8). Catalysed by UDP-N-acetylmuramate--alanine ligase: murC (LVC68_03055).
UDP-N-acetylmuramoyl-L-alanine => UDP-N-acetylmuramoyl-L-alanyl-D-glutamate. ATP + UDP-N-acetylmuramoyl-L-alanine + D-Glutamate <=> ADP + Orthophosphate + UDP-N-acetylmuramoyl-L-alanyl-D-glutamate (R02783, EC 6.3.2.9). Catalysed by UDP-N-acetylmuramoylalanine--D-glutamate ligase: murD (LVC68_03040).
UDP-N-acetylmuramoyl-L-alanyl-gamma-D-glutamyl-L-lysine + D-Alanyl-D-alanine => UDPMurNAc(oyl-L-Ala-D-gamma-Glu-L-Lys-D-Ala-D-Ala). ATP + UDP-N-acetylmuramoyl-L-alanyl-gamma-D-glutamyl-L-lysine + D-Alanyl-D-alanine <=> ADP + Orthophosphate + UDPMurNAc(oyl-L-Ala-D-gamma-Glu-L-Lys-D-Ala-D-Ala) (R04573, EC 6.3.2.10). Catalysed by UDP-N-acetylmuramoyl-tripeptide--D-alanyl-D-alanine ligase: LVC68_03030.
UDPMurNAc(oyl-L-Ala-D-gamma-Glu-L-Lys-D-Ala-D-Ala) + di-trans,poly-cis-Undecaprenyl phosphate => MurAc(oyl-L-Ala-D-gamma-Glu-L-Lys-D-Ala-D-Ala)-diphospho-undecaprenol. UDPMurNAc(oyl-L-Ala-D-gamma-Glu-L-Lys-D-Ala-D-Ala) + di-trans,poly-cis-Undecaprenyl phosphate <=> UMP + MurAc(oyl-L-Ala-D-gamma-Glu-L-Lys-D-Ala-D-Ala)-diphospho-undecaprenol (R05629, EC 2.7.8.13). Catalysed by phospho-N-acetylmuramoyl-pentapeptide-transferase: mraY (LVC68_03035).
MurAc(oyl-L-Ala-D-gamma-Glu-L-Lys-D-Ala-D-Ala)-diphospho-undecaprenol => Undecaprenyl-diphospho-N-acetylmuramoyl-(N-acetylglucosamine)-L-alanyl-gamma-D-glutamyl-L-lysyl-D-alanyl-D-alanine. MurAc(oyl-L-Ala-D-gamma-Glu-L-Lys-D-Ala-D-Ala)-diphospho-undecaprenol + UDP-N-acetyl-alpha-D-glucosamine <=> Undecaprenyl-diphospho-N-acetylmuramoyl-(N-acetylglucosamine)-L-alanyl-gamma-D-glutamyl-L-lysyl-D-alanyl-D-alanine + UDP (R05662, EC 2.4.1.227). Catalysed by UDP-N-acetylglucosamine--N-acetylmuramyl-(pentapeptide) pyrophosphoryl-undecaprenol N-acetylglucosamine transferase: murG (LVC68_03050).
UDP-N-acetylmuramoyl-L-alanyl-D-glutamate => UDP-N-acetylmuramoyl-L-alanyl-gamma-D-glutamyl-meso-2,6-diaminopimelate. ATP + UDP-N-acetylmuramoyl-L-alanyl-D-glutamate + meso-2,6-Diaminoheptanedioate <=> ADP + Orthophosphate + UDP-N-acetylmuramoyl-L-alanyl-gamma-D-glutamyl-meso-2,6-diaminopimelate (R02788, EC 6.3.2.13). Catalysed by UDP-N-acetylmuramoyl-L-alanyl-D-glutamate--2,6-diaminopimelate ligase: LVC68_03025.
UDP-N-acetylmuramoyl-L-alanyl-gamma-D-glutamyl-meso-2,6-diaminopimelate + D-Alanyl-D-alanine => UDP-N-acetylmuramoyl-L-alanyl-D-glutamyl-6-carboxy-L-lysyl-D-alanyl-D-alanine. ATP + UDP-N-acetylmuramoyl-L-alanyl-gamma-D-glutamyl-meso-2,6-diaminopimelate + D-Alanyl-D-alanine <=> ADP + Orthophosphate + UDP-N-acetylmuramoyl-L-alanyl-D-glutamyl-6-carboxy-L-lysyl-D-alanyl-D-alanine (R04617, EC 6.3.2.10). Catalysed by UDP-N-acetylmuramoyl-tripeptide--D-alanyl-D-alanine ligase: LVC68_03030.
UDP-N-acetylmuramoyl-L-alanyl-D-glutamyl-6-carboxy-L-lysyl-D-alanyl-D-alanine + di-trans,poly-cis-Undecaprenyl phosphate => Undecaprenyl-diphospho-N-acetylmuramoyl-L-alanyl-D-glutamyl-meso-2,6-diaminopimeloyl-D-alanyl-D-alanine. UDP-N-acetylmuramoyl-L-alanyl-D-glutamyl-6-carboxy-L-lysyl-D-alanyl-D-alanine + di-trans,poly-cis-Undecaprenyl phosphate <=> UMP + Undecaprenyl-diphospho-N-acetylmuramoyl-L-alanyl-D-glutamyl-meso-2,6-diaminopimeloyl-D-alanyl-D-alanine (R05630, EC 2.7.8.13). Catalysed by phospho-N-acetylmuramoyl-pentapeptide-transferase: mraY.
Undecaprenyl-diphospho-N-acetylmuramoyl-L-alanyl-D-glutamyl-meso-2,6-diaminopimeloyl-D-alanyl-D-alanine => Undecaprenyl-diphospho-N-acetylmuramoyl-(N-acetylglucosamine)-L-alanyl-D-glutamyl-meso-2,6-diaminopimeloyl-D-alanyl-D-alanine. Undecaprenyl-diphospho-N-acetylmuramoyl-L-alanyl-D-glutamyl-meso-2,6-diaminopimeloyl-D-alanyl-D-alanine + UDP-N-acetyl-alpha-D-glucosamine <=> Undecaprenyl-diphospho-N-acetylmuramoyl-(N-acetylglucosamine)-L-alanyl-D-glutamyl-meso-2,6-diaminopimeloyl-D-alanyl-D-alanine + UDP (R05032, EC 2.4.1.227). Catalysed by UDP-N-acetylglucosamine--N-acetylmuramyl-(pentapeptide) pyrophosphoryl-undecaprenol N-acetylglucosamine transferase: murG.
UDP-N-acetyl-3-(1-carboxyvinyl)-D-glucosamine => UDP-N-acetylmuramate. UDP-N-acetylmuramate + NADP+ <=> UDP-N-acetyl-3-(1-carboxyvinyl)-D-glucosamine + NADPH + H+ (R03192, EC 1.3.1.98). Catalysed by UDP-N-acetylmuramate dehydrogenase: murB.
D-Alanine <=> D-Alanyl-D-alanine. ATP + 2 D-Alanine <=> ADP + Orthophosphate + D-Alanyl-D-alanine (R01150, EC 6.3.2.4). Catalysed by D-alanine-D-alanine ligase: LVC68_03060.
trans,trans-Farnesyl diphosphate => di-trans,poly-cis-Undecaprenyl diphosphate. trans,trans-Farnesyl diphosphate + 8 Isopentenyl diphosphate <=> di-trans,poly-cis-Undecaprenyl diphosphate + 8 Diphosphate (R06447, EC 2.5.1.31). Catalysed by undecaprenyl diphosphate synthase: uppS (LVC68_07990).
di-trans,poly-cis-Undecaprenyl diphosphate => di-trans,poly-cis-Undecaprenyl phosphate. di-trans,poly-cis-Undecaprenyl diphosphate + H2O <=> di-trans,poly-cis-Undecaprenyl phosphate + Orthophosphate (R05627, EC 3.6.1.27). Catalysed by undecaprenyl-diphosphatase: LVC68_12720.

## Other genes on the map
mtgA (LVC68_03145): monofunctional biosynthetic peptidoglycan transglycosylase [K03814; EC 2.4.99.28]
LVC68_13570: penicillin-binding protein 1A [K05366; EC 2.4.99.28, 3.4.16.4]
pbpC (LVC68_11970): penicillin-binding protein 1C [K05367; EC 2.4.99.28]
mrdA (LVC68_01100): penicillin-binding protein 2 [K05515; EC 3.4.16.4]
LVC68_03020: penicillin-binding protein 2 [K03587; EC 3.4.16.4]
LVC68_01230: D-alanyl-D-alanine carboxypeptidase [K07258; EC 3.4.16.4]
dacB (LVC68_15600): D-alanyl-D-alanine carboxypeptidase/D-alanyl-D-alanine-endopeptidase [K07259; EC 3.4.16.4, 3.4.21.-]

The pathway described above: Peptidoglycan biosynthesis - Melaminivora jejuensis
KEGG pathway mje00550
Class: Metabolism > Glycan biosynthesis and metabolism

Peptidoglycan is a macromolecule made of long aminosugar strands cross-linked by short peptides. It forms the cell wall in bacteria surrounding the cytoplasmic membrane. The glycan strands are typically comprised of repeating N-acetylglucosamine (GlcNAc) and N-acetylmuramic acid (MurNAc) disaccharides. Each MurNAc is linked to a peptide of three to five amino acid residues. Disaccharide subunits are first assembled on the cytoplasmic side of the bacterial membrane on a polyisoprenoid anchor (lipid I and II). Polymerization of disaccharide subunits by transglycosylases and cross-linking of glycan strands by transpeptidases occur on the other side of the membrane. Bacterial cell wall biosynthesis inhibitors form a major class of antibiotics.
